CTP biosynthesis via de novo pathway in Streptomyces venezuelae

Class: Pyrimidine metabolism. Proteins placed by automatic annotation (unreviewed entries).

Sub-pathway: UDP from UMP (UMPK route)
Step 1 of 1: UMP kinase (EC 2.7.4.22). Genes: pyrH (DEJ47_27825, A0A5P2BH02)
  UMP + ATP = UDP + ADP [RHEA:24400]

Sub-pathway: CTP from UDP
Step 2 of 2: CTP synthase (glutamine hydrolyzing) (EC 6.3.4.2). Genes: DEJ47_30120 (A0A5P2BI39)
  UTP + L-glutamine + ATP + H2O = CTP + L-glutamate + ADP + phosphate + 2 H(+) [RHEA:26426]
Step 2 of 2: CTP synthase (glutamine hydrolyzing) (EC 6.3.4.2). Genes: pyrG (DEJ47_07690, A0A5P2B7D8)
  UTP + L-glutamine + ATP + H2O = CTP + L-glutamate + ADP + phosphate + 2 H(+) [RHEA:26426]
  L-glutamine + H2O = L-glutamate + NH4(+) [RHEA:15889]
  UTP + NH4(+) + ATP = CTP + ADP + phosphate + 2 H(+) [RHEA:16597]
